Organism: Paracoccus litorisediminis. Proteins placed by automatic annotation (unreviewed entries).

Member: apolipoprotein N-acyltransferase (EC 2.3.1.269). Genes: lnt (GL300_01315, A0A844HI02)
  N-terminal S-1,2-diacyl-sn-glyceryl-L-cysteinyl-[lipoprotein] + a glycerophospholipid = N-acyl-S-1,2-diacyl-sn-glyceryl-L-cysteinyl-[lipoprotein] + a 2-acyl-sn-glycero-3-phospholipid + H(+) [RHEA:48228]

Pathway: lipoprotein biosynthesis (N-acyl transfer) (protein modification) in Paracoccus litorisediminis.
